Organism: Theropithecus gelada. Proteins placed by automatic annotation (unreviewed entries).

Member: diacylglycerol kinase (ATP) (EC 2.7.1.107). Genes: DGKH (A0A8D2E5V0), ENSTGEG00000001378.1 (A0A8D2E7Y6), DGKD (A0A8D2FU54)
  a 1,2-diacyl-sn-glycerol + ATP = a 1,2-diacyl-sn-glycero-3-phosphate + ADP + H(+) [RHEA:10272]
  1,2-di-(9Z-octadecenoyl)-sn-glycerol + ATP = 1,2-di-(9Z-octadecenoyl)-sn-glycero-3-phosphate + ADP + H(+) [RHEA:40327]
Member: diacylglycerol kinase (ATP) (EC 2.7.1.107); acylglycerol kinase (EC 2.7.1.94); ceramide kinase (EC 2.7.1.138). Genes: AGK (A0A8D2GGG1)
  a 1,2-diacyl-sn-glycerol + ATP = a 1,2-diacyl-sn-glycero-3-phosphate + ADP + H(+) [RHEA:10272]
  1,2-di-(9Z-octadecenoyl)-sn-glycerol + ATP = 1,2-di-(9Z-octadecenoyl)-sn-glycero-3-phosphate + ADP + H(+) [RHEA:40327]
  a monoacylglycerol + ATP = a monoacyl-sn-glycero-3-phosphate + ADP + H(+) [RHEA:19293]
  a 1-acyl-sn-glycerol + ATP = a 1-acyl-sn-glycero-3-phosphate + ADP + H(+) [RHEA:33747]
  1-(5Z,8Z,11Z,14Z-eicosatetraenoyl)-sn-glycerol + ATP = 1-(5Z,8Z,11Z,14Z-eicosatetraenoyl)-sn-glycero-3-phosphate + ADP + H(+) [RHEA:43328]
  1-(9Z-octadecenoyl)-sn-glycerol + ATP = 1-(9Z-octadecenoyl)-sn-glycero-3-phosphate + ADP + H(+) [RHEA:41079]
  an N-acylsphing-4-enine + ATP = an N-acylsphing-4-enine 1-phosphate + ADP + H(+) [RHEA:17929]
  a 2-acylglycerol + ATP = a 2-acyl-sn-glycerol 3-phosphate + ADP + H(+) [RHEA:39847]
  1-hexadecanoyl-sn-glycerol + ATP = 1-hexadecanoyl-sn-glycero-3-phosphate + ADP + H(+) [RHEA:43308]
  N-(hexanoyl)sphing-4-enine + ATP = N-hexanoylsphing-4-enine 1-phosphate + ADP + H(+) [RHEA:43312]
  2-(5Z,8Z,11Z,14Z-eicosatetraenoyl)-glycerol + ATP = 2-(5Z,8Z,11Z,14Z-eicosatetraenoyl)-sn-glycero-3-phosphate + ADP + H(+) [RHEA:43316]
Member: diacylglycerol kinase (ATP) (EC 2.7.1.107). Genes: DGKI (A0A8D2G6N8)
  a 1,2-diacyl-sn-glycerol + ATP = a 1,2-diacyl-sn-glycero-3-phosphate + ADP + H(+) [RHEA:10272]
  1,2-di-(9Z-octadecenoyl)-sn-glycerol + ATP = 1,2-di-(9Z-octadecenoyl)-sn-glycero-3-phosphate + ADP + H(+) [RHEA:40327]
  1-octadecanoyl-2-(5Z,8Z,11Z,14Z-eicosatetraenoyl)-sn-glycerol + ATP = 1-octadecanoyl-2-(5Z,8Z,11Z,14Z-eicosatetraenoyl)-sn-glycero-3-phosphate + ADP + H(+) [RHEA:40323]
Member: diacylglycerol kinase (ATP) (EC 2.7.1.107). Genes: DGKG (A0A8D2FY22)
  a 1,2-diacyl-sn-glycerol + ATP = a 1,2-diacyl-sn-glycero-3-phosphate + ADP + H(+) [RHEA:10272]
  1,2-di-(9Z-octadecenoyl)-sn-glycerol + ATP = 1,2-di-(9Z-octadecenoyl)-sn-glycero-3-phosphate + ADP + H(+) [RHEA:40327]
  1-octadecanoyl-2-(5Z,8Z,11Z,14Z-eicosatetraenoyl)-sn-glycerol + ATP = 1-octadecanoyl-2-(5Z,8Z,11Z,14Z-eicosatetraenoyl)-sn-glycero-3-phosphate + ADP + H(+) [RHEA:40323]
  1,2-didecanoyl-sn-glycerol + ATP = 1,2-didecanoyl-sn-glycero-3-phosphate + ADP + H(+) [RHEA:43428]
Member: diacylglycerol kinase (ATP) (EC 2.7.1.107). Genes: DGKG (A0A8D2FPY6), DGKB (A0A8D2G3C1)
  a 1,2-diacyl-sn-glycerol + ATP = a 1,2-diacyl-sn-glycero-3-phosphate + ADP + H(+) [RHEA:10272]
  1,2-di-(9Z-octadecenoyl)-sn-glycerol + ATP = 1,2-di-(9Z-octadecenoyl)-sn-glycero-3-phosphate + ADP + H(+) [RHEA:40327]
  1-octadecanoyl-2-(5Z,8Z,11Z,14Z-eicosatetraenoyl)-sn-glycerol + ATP = 1-octadecanoyl-2-(5Z,8Z,11Z,14Z-eicosatetraenoyl)-sn-glycero-3-phosphate + ADP + H(+) [RHEA:40323]
  1,2-didecanoyl-sn-glycerol + ATP = 1,2-didecanoyl-sn-glycero-3-phosphate + ADP + H(+) [RHEA:43428]
  1-octadecanoyl-2-(9Z,12Z)-octadecadienoyl-sn-glycerol + ATP = 1-octadecanoyl-2-(9Z,12Z-octadecadienoyl)-sn-glycero-3-phosphate + ADP + H(+) [RHEA:40339]
Member: diacylglycerol kinase (ATP) (EC 2.7.1.107); alkylglycerol kinase (EC 2.7.1.93). Genes: DGKZ (A0A8D2GEQ4)
  a 1,2-diacyl-sn-glycerol + ATP = a 1,2-diacyl-sn-glycero-3-phosphate + ADP + H(+) [RHEA:10272]
  1,2-di-(9Z-octadecenoyl)-sn-glycerol + ATP = 1,2-di-(9Z-octadecenoyl)-sn-glycero-3-phosphate + ADP + H(+) [RHEA:40327]
  1-octadecanoyl-2-(5Z,8Z,11Z,14Z-eicosatetraenoyl)-sn-glycerol + ATP = 1-octadecanoyl-2-(5Z,8Z,11Z,14Z-eicosatetraenoyl)-sn-glycero-3-phosphate + ADP + H(+) [RHEA:40323]
  1,2-didecanoyl-sn-glycerol + ATP = 1,2-didecanoyl-sn-glycero-3-phosphate + ADP + H(+) [RHEA:43428]
  1-O-hexadecyl-2-acetyl-sn-glycerol + ATP = 1-O-hexadecyl-2-acetyl-sn-glycero-3-phosphate + ADP + H(+) [RHEA:41676]
  1-O-hexadecyl-sn-glycerol + ATP = 1-O-hexadecyl-sn-glycero-3-phosphate + ADP + H(+) [RHEA:41672]
  a 1-O-alkyl-sn-glycerol + ATP = a 1-O-alkyl-sn-glycero-3-phosphate + ADP + H(+) [RHEA:16937]
  1-O-alkyl-2-acyl-sn-glycerol + ATP = 1-O-alkyl-2-acyl-sn-glycero-3-phosphate + ADP + H(+) [RHEA:44072]
  1-O-hexadecyl-2-(9Z-octadecenoyl)-sn-glycerol + ATP = 1-O-hexadecyl-2-(9Z-octadecenoyl)-sn-glycero-3-phosphate + ADP + H(+) [RHEA:40407]
  1-O-hexadecyl-2-(5Z,8Z,11Z,14Z-eicosatetraenoyl)-sn-glycerol + ATP = 1-O-hexadecyl-2-(5Z,8Z,11Z,14Z-eicosatetraenoyl)-sn-glycero-3-phosphate + ADP + H(+) [RHEA:40403]
  1-hexadecanoyl-2-(9Z-octadecenoyl)-sn-glycerol + ATP = 1-hexadecanoyl-2-(9Z-octadecenoyl)-sn-glycero-3-phosphate + ADP + H(+) [RHEA:43416]
  1-eicosanoyl-2-(5Z,8Z,11Z,14Z)-eicosatetraenoyl-sn-glycerol + ATP = 1-eicosanoyl-2-(5Z,8Z,11Z,14Z)-eicosatetraenoyl-sn-glycero-3-phosphate + ADP + H(+) [RHEA:40331]
  1,2-di-(5Z,8Z,11Z,14Z)-eicosatetraenoyl-sn-glycerol + ATP = 1,2-di-(5Z,8Z,11Z,14Z)-eicosatetraenoyl-sn-glycero-3-phosphate + ADP + H(+) [RHEA:40351]
  1-hexadecanoyl-2-(5Z,8Z,11Z,14Z-eicosatetraenoyl)-sn-glycerol + ATP = 1-hexadecanoyl-2-(5Z,8Z,11Z,14Z-eicosatetraenoyl)-sn-glycero-3-phosphate + ADP + H(+) [RHEA:40335]
  1,2-ditetradecanoyl-sn-glycerol + ATP = 1,2-ditetradecanoyl-sn-glycero-3-phosphate + ADP + H(+) [RHEA:43444]
  1-octadecanoyl-2-(4Z,7Z,10Z,13Z,16Z,19Z-docosahexaenoyl)-sn-glycerol + ATP = 1-octadecanoyl-2-(4Z,7Z,10Z,13Z,16Z,19Z-docosahexaenoyl)-sn-glycero-3-phosphate + ADP + H(+) [RHEA:40359]
  1-(9Z-octadecenoyl)-2-hexadecanoyl-sn-glycerol + ATP = 1-(9Z)-octadecenoyl-2-hexadecanoyl-sn-glycero-3-phosphate + ADP + H(+) [RHEA:43420]
  1-octadecanoyl-2-(9Z-octadecenoyl)-sn-glycerol + ATP = 1-octadecanoyl-2-(9Z-octadecenoyl)-sn-glycero-3-phosphate + ADP + H(+) [RHEA:43424]
Member: diacylglycerol kinase (ATP) (EC 2.7.1.107); alkylglycerol kinase (EC 2.7.1.93). Genes: DGKZ (A0A8D2K9T3)
  a 1,2-diacyl-sn-glycerol + ATP = a 1,2-diacyl-sn-glycero-3-phosphate + ADP + H(+) [RHEA:10272]
  1,2-di-(9Z-octadecenoyl)-sn-glycerol + ATP = 1,2-di-(9Z-octadecenoyl)-sn-glycero-3-phosphate + ADP + H(+) [RHEA:40327]
  1-octadecanoyl-2-(5Z,8Z,11Z,14Z-eicosatetraenoyl)-sn-glycerol + ATP = 1-octadecanoyl-2-(5Z,8Z,11Z,14Z-eicosatetraenoyl)-sn-glycero-3-phosphate + ADP + H(+) [RHEA:40323]
  1,2-didecanoyl-sn-glycerol + ATP = 1,2-didecanoyl-sn-glycero-3-phosphate + ADP + H(+) [RHEA:43428]
  1-O-alkyl-2-acyl-sn-glycerol + ATP = 1-O-alkyl-2-acyl-sn-glycero-3-phosphate + ADP + H(+) [RHEA:44072]
  a 1-O-alkyl-sn-glycerol + ATP = a 1-O-alkyl-sn-glycero-3-phosphate + ADP + H(+) [RHEA:16937]
  1-O-hexadecyl-sn-glycerol + ATP = 1-O-hexadecyl-sn-glycero-3-phosphate + ADP + H(+) [RHEA:41672]
  1-O-hexadecyl-2-acetyl-sn-glycerol + ATP = 1-O-hexadecyl-2-acetyl-sn-glycero-3-phosphate + ADP + H(+) [RHEA:41676]
  1-O-hexadecyl-2-(5Z,8Z,11Z,14Z-eicosatetraenoyl)-sn-glycerol + ATP = 1-O-hexadecyl-2-(5Z,8Z,11Z,14Z-eicosatetraenoyl)-sn-glycero-3-phosphate + ADP + H(+) [RHEA:40403]
  1-hexadecanoyl-2-(9Z-octadecenoyl)-sn-glycerol + ATP = 1-hexadecanoyl-2-(9Z-octadecenoyl)-sn-glycero-3-phosphate + ADP + H(+) [RHEA:43416]
  1-O-hexadecyl-2-(9Z-octadecenoyl)-sn-glycerol + ATP = 1-O-hexadecyl-2-(9Z-octadecenoyl)-sn-glycero-3-phosphate + ADP + H(+) [RHEA:40407]
  1-eicosanoyl-2-(5Z,8Z,11Z,14Z)-eicosatetraenoyl-sn-glycerol + ATP = 1-eicosanoyl-2-(5Z,8Z,11Z,14Z)-eicosatetraenoyl-sn-glycero-3-phosphate + ADP + H(+) [RHEA:40331]
  1-hexadecanoyl-2-(5Z,8Z,11Z,14Z-eicosatetraenoyl)-sn-glycerol + ATP = 1-hexadecanoyl-2-(5Z,8Z,11Z,14Z-eicosatetraenoyl)-sn-glycero-3-phosphate + ADP + H(+) [RHEA:40335]
  1,2-di-(5Z,8Z,11Z,14Z)-eicosatetraenoyl-sn-glycerol + ATP = 1,2-di-(5Z,8Z,11Z,14Z)-eicosatetraenoyl-sn-glycero-3-phosphate + ADP + H(+) [RHEA:40351]
  1-octadecanoyl-2-(4Z,7Z,10Z,13Z,16Z,19Z-docosahexaenoyl)-sn-glycerol + ATP = 1-octadecanoyl-2-(4Z,7Z,10Z,13Z,16Z,19Z-docosahexaenoyl)-sn-glycero-3-phosphate + ADP + H(+) [RHEA:40359]
  1-octadecanoyl-2-(9Z-octadecenoyl)-sn-glycerol + ATP = 1-octadecanoyl-2-(9Z-octadecenoyl)-sn-glycero-3-phosphate + ADP + H(+) [RHEA:43424]
  1-(9Z-octadecenoyl)-2-hexadecanoyl-sn-glycerol + ATP = 1-(9Z)-octadecenoyl-2-hexadecanoyl-sn-glycero-3-phosphate + ADP + H(+) [RHEA:43420]
  1,2-ditetradecanoyl-sn-glycerol + ATP = 1,2-ditetradecanoyl-sn-glycero-3-phosphate + ADP + H(+) [RHEA:43444]
Member: diacylglycerol kinase (ATP) (EC 2.7.1.107); alkylglycerol kinase (EC 2.7.1.93). Genes: DGKZ (A0A8D2GHK3)
  a 1,2-diacyl-sn-glycerol + ATP = a 1,2-diacyl-sn-glycero-3-phosphate + ADP + H(+) [RHEA:10272]
  1,2-di-(9Z-octadecenoyl)-sn-glycerol + ATP = 1,2-di-(9Z-octadecenoyl)-sn-glycero-3-phosphate + ADP + H(+) [RHEA:40327]
  1-octadecanoyl-2-(5Z,8Z,11Z,14Z-eicosatetraenoyl)-sn-glycerol + ATP = 1-octadecanoyl-2-(5Z,8Z,11Z,14Z-eicosatetraenoyl)-sn-glycero-3-phosphate + ADP + H(+) [RHEA:40323]
  1,2-didecanoyl-sn-glycerol + ATP = 1,2-didecanoyl-sn-glycero-3-phosphate + ADP + H(+) [RHEA:43428]
  1-O-alkyl-2-acyl-sn-glycerol + ATP = 1-O-alkyl-2-acyl-sn-glycero-3-phosphate + ADP + H(+) [RHEA:44072]
  a 1-O-alkyl-sn-glycerol + ATP = a 1-O-alkyl-sn-glycero-3-phosphate + ADP + H(+) [RHEA:16937]
  1-O-hexadecyl-2-acetyl-sn-glycerol + ATP = 1-O-hexadecyl-2-acetyl-sn-glycero-3-phosphate + ADP + H(+) [RHEA:41676]
  1-O-hexadecyl-sn-glycerol + ATP = 1-O-hexadecyl-sn-glycero-3-phosphate + ADP + H(+) [RHEA:41672]
  1-O-hexadecyl-2-(5Z,8Z,11Z,14Z-eicosatetraenoyl)-sn-glycerol + ATP = 1-O-hexadecyl-2-(5Z,8Z,11Z,14Z-eicosatetraenoyl)-sn-glycero-3-phosphate + ADP + H(+) [RHEA:40403]
  1-hexadecanoyl-2-(9Z-octadecenoyl)-sn-glycerol + ATP = 1-hexadecanoyl-2-(9Z-octadecenoyl)-sn-glycero-3-phosphate + ADP + H(+) [RHEA:43416]
  1-O-hexadecyl-2-(9Z-octadecenoyl)-sn-glycerol + ATP = 1-O-hexadecyl-2-(9Z-octadecenoyl)-sn-glycero-3-phosphate + ADP + H(+) [RHEA:40407]
  1-hexadecanoyl-2-(5Z,8Z,11Z,14Z-eicosatetraenoyl)-sn-glycerol + ATP = 1-hexadecanoyl-2-(5Z,8Z,11Z,14Z-eicosatetraenoyl)-sn-glycero-3-phosphate + ADP + H(+) [RHEA:40335]
  1-eicosanoyl-2-(5Z,8Z,11Z,14Z)-eicosatetraenoyl-sn-glycerol + ATP = 1-eicosanoyl-2-(5Z,8Z,11Z,14Z)-eicosatetraenoyl-sn-glycero-3-phosphate + ADP + H(+) [RHEA:40331]
  1,2-di-(5Z,8Z,11Z,14Z)-eicosatetraenoyl-sn-glycerol + ATP = 1,2-di-(5Z,8Z,11Z,14Z)-eicosatetraenoyl-sn-glycero-3-phosphate + ADP + H(+) [RHEA:40351]
  1-octadecanoyl-2-(9Z-octadecenoyl)-sn-glycerol + ATP = 1-octadecanoyl-2-(9Z-octadecenoyl)-sn-glycero-3-phosphate + ADP + H(+) [RHEA:43424]
  1-octadecanoyl-2-(4Z,7Z,10Z,13Z,16Z,19Z-docosahexaenoyl)-sn-glycerol + ATP = 1-octadecanoyl-2-(4Z,7Z,10Z,13Z,16Z,19Z-docosahexaenoyl)-sn-glycero-3-phosphate + ADP + H(+) [RHEA:40359]
  1-(9Z-octadecenoyl)-2-hexadecanoyl-sn-glycerol + ATP = 1-(9Z)-octadecenoyl-2-hexadecanoyl-sn-glycero-3-phosphate + ADP + H(+) [RHEA:43420]
  1,2-ditetradecanoyl-sn-glycerol + ATP = 1,2-ditetradecanoyl-sn-glycero-3-phosphate + ADP + H(+) [RHEA:43444]
Member: diacylglycerol O-acyltransferase (EC 2.3.1.20); retinol O-fatty-acyltransferase (EC 2.3.1.76). Genes: DGAT1 (A0A8D2K4H3)
  all-trans-retinol + hexadecanoyl-CoA = all-trans-retinyl hexadecanoate + CoA [RHEA:38175]
  1-O-(9Z-octadecyl)-3-(9Z-octadecenoyl)-glycerol + (9Z)-octadecenoyl-CoA = 1-O-(9Z-octadecenyl)-2,3-di-(9Z-octadecenoyl)glycerol + CoA [RHEA:55344]
  an acyl-CoA + a 1,2-diacyl-sn-glycerol = a triacyl-sn-glycerol + CoA [RHEA:10868]
  2,3-di-(9Z)-octadecenoyl-sn-glycerol + (9Z)-octadecenoyl-CoA = 1,2,3-tri-(9Z-octadecenoyl)-glycerol + CoA [RHEA:38439]
  13-cis-retinol + hexadecanoyl-CoA = 13-cis-retinyl hexadecanoate + CoA [RHEA:55296]
  hexadecane-1,2-diol + 2 hexadecanoyl-CoA = 1,2-O,O-dihexadecanoyl-1,2-hexadecanediol + 2 CoA [RHEA:38211]
  1,3-di-(9Z-octadecenoyl)-glycerol + (9Z)-octadecenoyl-CoA = 1,2,3-tri-(9Z-octadecenoyl)-glycerol + CoA [RHEA:38435]
  1-octadecanoyl-2-(5Z,8Z,11Z,14Z-eicosatetraenoyl)-sn-glycerol + (9Z)-octadecenoyl-CoA = 1-octadecanoyl-2-(5Z,8Z,11Z,14Z)-eicosatetraenoyl-3-(9Z)-octadecenoyl-sn-glycerol + CoA [RHEA:38307]
  hexadecan-1-ol + hexadecanoyl-CoA = hexadecyl hexadecanoate + CoA [RHEA:38167]
  1,2-di-(9Z-octadecenoyl)-sn-glycerol + (9Z)-octadecenoyl-CoA = 1,2,3-tri-(9Z-octadecenoyl)-glycerol + CoA [RHEA:38219]
  hexadecane-1,2-diol + hexadecanoyl-CoA = 2-hydroxyhexadecyl hexadecanoate + CoA [RHEA:38171]
  1,2-di-(9Z-octadecenoyl)-sn-glycerol + hexadecanoyl-CoA = 1,2-di-(9Z)-octadecenoyl-3-hexadecanoyl-sn-glycerol + CoA [RHEA:38163]
  all-trans-retinol + an acyl-CoA = an all-trans-retinyl ester + CoA [RHEA:11488]
  1-O-(9Z-octadecenyl)-glycerol + (9Z)-octadecenoyl-CoA = 1-O-(9Z-octadecyl)-3-(9Z-octadecenoyl)-glycerol + CoA [RHEA:55340]
  1,2-di-(9Z-octadecenoyl)-glycerol + (9Z)-octadecenoate + H(+) = 1,2,3-tri-(9Z-octadecenoyl)-glycerol + H2O [RHEA:38379]
  2-(9Z-octadecenoyl)-glycerol + hexadecanoyl-CoA = 1-hexadecanoyl-2-(9Z-octadecenoyl)-sn-glycerol + CoA [RHEA:38071]
  2-(9Z-octadecenoyl)-glycerol + (9Z)-octadecenoyl-CoA = 1,2-di-(9Z-octadecenoyl)-sn-glycerol + CoA [RHEA:37911]
  1-(9Z-octadecenoyl)-glycerol + (9Z)-octadecenoyl-CoA = 1,2-di-(9Z-octadecenoyl)-glycerol + CoA [RHEA:37915]
Member: diacylglycerol kinase (ATP) (EC 2.7.1.107). Genes: DGKD (A0A8D2FTR5)
  1,2-di-(9Z-octadecenoyl)-sn-glycerol + ATP = 1,2-di-(9Z-octadecenoyl)-sn-glycero-3-phosphate + ADP + H(+) [RHEA:40327]
  a 1,2-diacyl-sn-glycerol + ATP = a 1,2-diacyl-sn-glycero-3-phosphate + ADP + H(+) [RHEA:10272]
Member: diacylglycerol kinase (ATP) (EC 2.7.1.107); ceramide kinase (EC 2.7.1.138); acylglycerol kinase (EC 2.7.1.94). Genes: AGK (A0A8D2GDL0)
  1,2-di-(9Z-octadecenoyl)-sn-glycerol + ATP = 1,2-di-(9Z-octadecenoyl)-sn-glycero-3-phosphate + ADP + H(+) [RHEA:40327]
  a 1,2-diacyl-sn-glycerol + ATP = a 1,2-diacyl-sn-glycero-3-phosphate + ADP + H(+) [RHEA:10272]
  an N-acylsphing-4-enine + ATP = an N-acylsphing-4-enine 1-phosphate + ADP + H(+) [RHEA:17929]
  a 2-acylglycerol + ATP = a 2-acyl-sn-glycerol 3-phosphate + ADP + H(+) [RHEA:39847]
  1-hexadecanoyl-sn-glycerol + ATP = 1-hexadecanoyl-sn-glycero-3-phosphate + ADP + H(+) [RHEA:43308]
  N-(hexanoyl)sphing-4-enine + ATP = N-hexanoylsphing-4-enine 1-phosphate + ADP + H(+) [RHEA:43312]
  2-(5Z,8Z,11Z,14Z-eicosatetraenoyl)-glycerol + ATP = 2-(5Z,8Z,11Z,14Z-eicosatetraenoyl)-sn-glycero-3-phosphate + ADP + H(+) [RHEA:43316]
  1-(9Z-octadecenoyl)-sn-glycerol + ATP = 1-(9Z-octadecenoyl)-sn-glycero-3-phosphate + ADP + H(+) [RHEA:41079]
  a 1-acyl-sn-glycerol + ATP = a 1-acyl-sn-glycero-3-phosphate + ADP + H(+) [RHEA:33747]
  1-(5Z,8Z,11Z,14Z-eicosatetraenoyl)-sn-glycerol + ATP = 1-(5Z,8Z,11Z,14Z-eicosatetraenoyl)-sn-glycero-3-phosphate + ADP + H(+) [RHEA:43328]
  a monoacylglycerol + ATP = a monoacyl-sn-glycero-3-phosphate + ADP + H(+) [RHEA:19293]
Member: diacylglycerol kinase (ATP) (EC 2.7.1.107); acylglycerol kinase (EC 2.7.1.94); ceramide kinase (EC 2.7.1.138). Genes: AGK (A0A8D2G8B2)
  1,2-di-(9Z-octadecenoyl)-sn-glycerol + ATP = 1,2-di-(9Z-octadecenoyl)-sn-glycero-3-phosphate + ADP + H(+) [RHEA:40327]
  a 1,2-diacyl-sn-glycerol + ATP = a 1,2-diacyl-sn-glycero-3-phosphate + ADP + H(+) [RHEA:10272]
  a 1-acyl-sn-glycerol + ATP = a 1-acyl-sn-glycero-3-phosphate + ADP + H(+) [RHEA:33747]
  1-(5Z,8Z,11Z,14Z-eicosatetraenoyl)-sn-glycerol + ATP = 1-(5Z,8Z,11Z,14Z-eicosatetraenoyl)-sn-glycero-3-phosphate + ADP + H(+) [RHEA:43328]
  a monoacylglycerol + ATP = a monoacyl-sn-glycero-3-phosphate + ADP + H(+) [RHEA:19293]
  an N-acylsphing-4-enine + ATP = an N-acylsphing-4-enine 1-phosphate + ADP + H(+) [RHEA:17929]
  a 2-acylglycerol + ATP = a 2-acyl-sn-glycerol 3-phosphate + ADP + H(+) [RHEA:39847]
  1-(9Z-octadecenoyl)-sn-glycerol + ATP = 1-(9Z-octadecenoyl)-sn-glycero-3-phosphate + ADP + H(+) [RHEA:41079]
  1-hexadecanoyl-sn-glycerol + ATP = 1-hexadecanoyl-sn-glycero-3-phosphate + ADP + H(+) [RHEA:43308]
  N-(hexanoyl)sphing-4-enine + ATP = N-hexanoylsphing-4-enine 1-phosphate + ADP + H(+) [RHEA:43312]
  2-(5Z,8Z,11Z,14Z-eicosatetraenoyl)-glycerol + ATP = 2-(5Z,8Z,11Z,14Z-eicosatetraenoyl)-sn-glycero-3-phosphate + ADP + H(+) [RHEA:43316]
Member: diacylglycerol kinase (ATP) (EC 2.7.1.107); acylglycerol kinase (EC 2.7.1.94); ceramide kinase (EC 2.7.1.138). Genes: AGK (A0A8D2GBL9)
  1,2-di-(9Z-octadecenoyl)-sn-glycerol + ATP = 1,2-di-(9Z-octadecenoyl)-sn-glycero-3-phosphate + ADP + H(+) [RHEA:40327]
  a 1,2-diacyl-sn-glycerol + ATP = a 1,2-diacyl-sn-glycero-3-phosphate + ADP + H(+) [RHEA:10272]
  a 1-acyl-sn-glycerol + ATP = a 1-acyl-sn-glycero-3-phosphate + ADP + H(+) [RHEA:33747]
  1-(5Z,8Z,11Z,14Z-eicosatetraenoyl)-sn-glycerol + ATP = 1-(5Z,8Z,11Z,14Z-eicosatetraenoyl)-sn-glycero-3-phosphate + ADP + H(+) [RHEA:43328]
  a monoacylglycerol + ATP = a monoacyl-sn-glycero-3-phosphate + ADP + H(+) [RHEA:19293]
  a 2-acylglycerol + ATP = a 2-acyl-sn-glycerol 3-phosphate + ADP + H(+) [RHEA:39847]
  an N-acylsphing-4-enine + ATP = an N-acylsphing-4-enine 1-phosphate + ADP + H(+) [RHEA:17929]
  1-hexadecanoyl-sn-glycerol + ATP = 1-hexadecanoyl-sn-glycero-3-phosphate + ADP + H(+) [RHEA:43308]
  N-(hexanoyl)sphing-4-enine + ATP = N-hexanoylsphing-4-enine 1-phosphate + ADP + H(+) [RHEA:43312]
  2-(5Z,8Z,11Z,14Z-eicosatetraenoyl)-glycerol + ATP = 2-(5Z,8Z,11Z,14Z-eicosatetraenoyl)-sn-glycero-3-phosphate + ADP + H(+) [RHEA:43316]
  1-(9Z-octadecenoyl)-sn-glycerol + ATP = 1-(9Z-octadecenoyl)-sn-glycero-3-phosphate + ADP + H(+) [RHEA:41079]
Member: diacylglycerol kinase (ATP) (EC 2.7.1.107). Genes: DGKI (A0A8D2K8K0)
  1,2-di-(9Z-octadecenoyl)-sn-glycerol + ATP = 1,2-di-(9Z-octadecenoyl)-sn-glycero-3-phosphate + ADP + H(+) [RHEA:40327]
  a 1,2-diacyl-sn-glycerol + ATP = a 1,2-diacyl-sn-glycero-3-phosphate + ADP + H(+) [RHEA:10272]
  1-octadecanoyl-2-(5Z,8Z,11Z,14Z-eicosatetraenoyl)-sn-glycerol + ATP = 1-octadecanoyl-2-(5Z,8Z,11Z,14Z-eicosatetraenoyl)-sn-glycero-3-phosphate + ADP + H(+) [RHEA:40323]
  1-octadecanoyl-2-(9Z,12Z)-octadecadienoyl-sn-glycerol + ATP = 1-octadecanoyl-2-(9Z,12Z-octadecadienoyl)-sn-glycero-3-phosphate + ADP + H(+) [RHEA:40339]
Member: diacylglycerol kinase (ATP) (EC 2.7.1.107). Genes: DGKE (A0A8D2G4E8)
  1,2-di-(9Z-octadecenoyl)-sn-glycerol + ATP = 1,2-di-(9Z-octadecenoyl)-sn-glycero-3-phosphate + ADP + H(+) [RHEA:40327]
  a 1,2-diacyl-sn-glycerol + ATP = a 1,2-diacyl-sn-glycero-3-phosphate + ADP + H(+) [RHEA:10272]
  1-octadecanoyl-2-(5Z,8Z,11Z,14Z-eicosatetraenoyl)-sn-glycerol + ATP = 1-octadecanoyl-2-(5Z,8Z,11Z,14Z-eicosatetraenoyl)-sn-glycero-3-phosphate + ADP + H(+) [RHEA:40323]
  1-octadecanoyl-2-(9Z,12Z)-octadecadienoyl-sn-glycerol + ATP = 1-octadecanoyl-2-(9Z,12Z-octadecadienoyl)-sn-glycero-3-phosphate + ADP + H(+) [RHEA:40339]
  1-eicosanoyl-2-(5Z,8Z,11Z,14Z)-eicosatetraenoyl-sn-glycerol + ATP = 1-eicosanoyl-2-(5Z,8Z,11Z,14Z)-eicosatetraenoyl-sn-glycero-3-phosphate + ADP + H(+) [RHEA:40331]
  1,2-di-(5Z,8Z,11Z,14Z)-eicosatetraenoyl-sn-glycerol + ATP = 1,2-di-(5Z,8Z,11Z,14Z)-eicosatetraenoyl-sn-glycero-3-phosphate + ADP + H(+) [RHEA:40351]
  1-hexadecanoyl-2-(5Z,8Z,11Z,14Z-eicosatetraenoyl)-sn-glycerol + ATP = 1-hexadecanoyl-2-(5Z,8Z,11Z,14Z-eicosatetraenoyl)-sn-glycero-3-phosphate + ADP + H(+) [RHEA:40335]
  1,2-di-(9Z,12Z-octadecadienoyl)-sn-glycerol + ATP = 1,2-di-(9Z,12Z-octadecadienoyl)-sn-glycero-3-phosphate + ADP + H(+) [RHEA:40355]
Member: diacylglycerol kinase (ATP) (EC 2.7.1.107); alkylglycerol kinase (EC 2.7.1.93). Genes: DGKQ (A0A8D2FRT9)
  1,2-di-(9Z-octadecenoyl)-sn-glycerol + ATP = 1,2-di-(9Z-octadecenoyl)-sn-glycero-3-phosphate + ADP + H(+) [RHEA:40327]
  a 1,2-diacyl-sn-glycerol + ATP = a 1,2-diacyl-sn-glycero-3-phosphate + ADP + H(+) [RHEA:10272]
  1-octadecanoyl-2-(5Z,8Z,11Z,14Z-eicosatetraenoyl)-sn-glycerol + ATP = 1-octadecanoyl-2-(5Z,8Z,11Z,14Z-eicosatetraenoyl)-sn-glycero-3-phosphate + ADP + H(+) [RHEA:40323]
  1-O-hexadecyl-2-acetyl-sn-glycerol + ATP = 1-O-hexadecyl-2-acetyl-sn-glycero-3-phosphate + ADP + H(+) [RHEA:41676]
  1-O-alkyl-2-acyl-sn-glycerol + ATP = 1-O-alkyl-2-acyl-sn-glycero-3-phosphate + ADP + H(+) [RHEA:44072]
  1-O-hexadecyl-sn-glycerol + ATP = 1-O-hexadecyl-sn-glycero-3-phosphate + ADP + H(+) [RHEA:41672]
  a 1-O-alkyl-sn-glycerol + ATP = a 1-O-alkyl-sn-glycero-3-phosphate + ADP + H(+) [RHEA:16937]
Member: diacylglycerol kinase (ATP) (EC 2.7.1.107). Genes: DGKB (A0A8D2FZI6)
  1,2-di-(9Z-octadecenoyl)-sn-glycerol + ATP = 1,2-di-(9Z-octadecenoyl)-sn-glycero-3-phosphate + ADP + H(+) [RHEA:40327]
  a 1,2-diacyl-sn-glycerol + ATP = a 1,2-diacyl-sn-glycero-3-phosphate + ADP + H(+) [RHEA:10272]
  1-octadecanoyl-2-(5Z,8Z,11Z,14Z-eicosatetraenoyl)-sn-glycerol + ATP = 1-octadecanoyl-2-(5Z,8Z,11Z,14Z-eicosatetraenoyl)-sn-glycero-3-phosphate + ADP + H(+) [RHEA:40323]
  1,2-didecanoyl-sn-glycerol + ATP = 1,2-didecanoyl-sn-glycero-3-phosphate + ADP + H(+) [RHEA:43428]
  1-octadecanoyl-2-(9Z,12Z)-octadecadienoyl-sn-glycerol + ATP = 1-octadecanoyl-2-(9Z,12Z-octadecadienoyl)-sn-glycero-3-phosphate + ADP + H(+) [RHEA:40339]
Member: diacylglycerol kinase (ATP) (EC 2.7.1.107); alkylglycerol kinase (EC 2.7.1.93). Genes: DGKZ (A0A8D2K9T0)
  1,2-di-(9Z-octadecenoyl)-sn-glycerol + ATP = 1,2-di-(9Z-octadecenoyl)-sn-glycero-3-phosphate + ADP + H(+) [RHEA:40327]
  a 1,2-diacyl-sn-glycerol + ATP = a 1,2-diacyl-sn-glycero-3-phosphate + ADP + H(+) [RHEA:10272]
  1-octadecanoyl-2-(5Z,8Z,11Z,14Z-eicosatetraenoyl)-sn-glycerol + ATP = 1-octadecanoyl-2-(5Z,8Z,11Z,14Z-eicosatetraenoyl)-sn-glycero-3-phosphate + ADP + H(+) [RHEA:40323]
  1,2-didecanoyl-sn-glycerol + ATP = 1,2-didecanoyl-sn-glycero-3-phosphate + ADP + H(+) [RHEA:43428]
  1-O-alkyl-2-acyl-sn-glycerol + ATP = 1-O-alkyl-2-acyl-sn-glycero-3-phosphate + ADP + H(+) [RHEA:44072]
  a 1-O-alkyl-sn-glycerol + ATP = a 1-O-alkyl-sn-glycero-3-phosphate + ADP + H(+) [RHEA:16937]
  1-O-hexadecyl-sn-glycerol + ATP = 1-O-hexadecyl-sn-glycero-3-phosphate + ADP + H(+) [RHEA:41672]
  1-O-hexadecyl-2-acetyl-sn-glycerol + ATP = 1-O-hexadecyl-2-acetyl-sn-glycero-3-phosphate + ADP + H(+) [RHEA:41676]
  1-O-hexadecyl-2-(5Z,8Z,11Z,14Z-eicosatetraenoyl)-sn-glycerol + ATP = 1-O-hexadecyl-2-(5Z,8Z,11Z,14Z-eicosatetraenoyl)-sn-glycero-3-phosphate + ADP + H(+) [RHEA:40403]
  1-hexadecanoyl-2-(9Z-octadecenoyl)-sn-glycerol + ATP = 1-hexadecanoyl-2-(9Z-octadecenoyl)-sn-glycero-3-phosphate + ADP + H(+) [RHEA:43416]
  1-O-hexadecyl-2-(9Z-octadecenoyl)-sn-glycerol + ATP = 1-O-hexadecyl-2-(9Z-octadecenoyl)-sn-glycero-3-phosphate + ADP + H(+) [RHEA:40407]
  1-hexadecanoyl-2-(5Z,8Z,11Z,14Z-eicosatetraenoyl)-sn-glycerol + ATP = 1-hexadecanoyl-2-(5Z,8Z,11Z,14Z-eicosatetraenoyl)-sn-glycero-3-phosphate + ADP + H(+) [RHEA:40335]
  1-eicosanoyl-2-(5Z,8Z,11Z,14Z)-eicosatetraenoyl-sn-glycerol + ATP = 1-eicosanoyl-2-(5Z,8Z,11Z,14Z)-eicosatetraenoyl-sn-glycero-3-phosphate + ADP + H(+) [RHEA:40331]
  1,2-di-(5Z,8Z,11Z,14Z)-eicosatetraenoyl-sn-glycerol + ATP = 1,2-di-(5Z,8Z,11Z,14Z)-eicosatetraenoyl-sn-glycero-3-phosphate + ADP + H(+) [RHEA:40351]
  1-octadecanoyl-2-(4Z,7Z,10Z,13Z,16Z,19Z-docosahexaenoyl)-sn-glycerol + ATP = 1-octadecanoyl-2-(4Z,7Z,10Z,13Z,16Z,19Z-docosahexaenoyl)-sn-glycero-3-phosphate + ADP + H(+) [RHEA:40359]
  1,2-ditetradecanoyl-sn-glycerol + ATP = 1,2-ditetradecanoyl-sn-glycero-3-phosphate + ADP + H(+) [RHEA:43444]
  1-octadecanoyl-2-(9Z-octadecenoyl)-sn-glycerol + ATP = 1-octadecanoyl-2-(9Z-octadecenoyl)-sn-glycero-3-phosphate + ADP + H(+) [RHEA:43424]
  1-(9Z-octadecenoyl)-2-hexadecanoyl-sn-glycerol + ATP = 1-(9Z)-octadecenoyl-2-hexadecanoyl-sn-glycero-3-phosphate + ADP + H(+) [RHEA:43420]
Member: diacylglycerol kinase (ATP) (EC 2.7.1.107); alkylglycerol kinase (EC 2.7.1.93). Genes: DGKZ (A0A8D2GG31)
  1,2-di-(9Z-octadecenoyl)-sn-glycerol + ATP = 1,2-di-(9Z-octadecenoyl)-sn-glycero-3-phosphate + ADP + H(+) [RHEA:40327]
  a 1,2-diacyl-sn-glycerol + ATP = a 1,2-diacyl-sn-glycero-3-phosphate + ADP + H(+) [RHEA:10272]
  1-octadecanoyl-2-(5Z,8Z,11Z,14Z-eicosatetraenoyl)-sn-glycerol + ATP = 1-octadecanoyl-2-(5Z,8Z,11Z,14Z-eicosatetraenoyl)-sn-glycero-3-phosphate + ADP + H(+) [RHEA:40323]
  1,2-didecanoyl-sn-glycerol + ATP = 1,2-didecanoyl-sn-glycero-3-phosphate + ADP + H(+) [RHEA:43428]
  1-O-alkyl-2-acyl-sn-glycerol + ATP = 1-O-alkyl-2-acyl-sn-glycero-3-phosphate + ADP + H(+) [RHEA:44072]
  1-O-hexadecyl-2-acetyl-sn-glycerol + ATP = 1-O-hexadecyl-2-acetyl-sn-glycero-3-phosphate + ADP + H(+) [RHEA:41676]
  1-O-hexadecyl-sn-glycerol + ATP = 1-O-hexadecyl-sn-glycero-3-phosphate + ADP + H(+) [RHEA:41672]
  a 1-O-alkyl-sn-glycerol + ATP = a 1-O-alkyl-sn-glycero-3-phosphate + ADP + H(+) [RHEA:16937]
  1-O-hexadecyl-2-(5Z,8Z,11Z,14Z-eicosatetraenoyl)-sn-glycerol + ATP = 1-O-hexadecyl-2-(5Z,8Z,11Z,14Z-eicosatetraenoyl)-sn-glycero-3-phosphate + ADP + H(+) [RHEA:40403]
  1-hexadecanoyl-2-(9Z-octadecenoyl)-sn-glycerol + ATP = 1-hexadecanoyl-2-(9Z-octadecenoyl)-sn-glycero-3-phosphate + ADP + H(+) [RHEA:43416]
  1-O-hexadecyl-2-(9Z-octadecenoyl)-sn-glycerol + ATP = 1-O-hexadecyl-2-(9Z-octadecenoyl)-sn-glycero-3-phosphate + ADP + H(+) [RHEA:40407]
  1,2-di-(5Z,8Z,11Z,14Z)-eicosatetraenoyl-sn-glycerol + ATP = 1,2-di-(5Z,8Z,11Z,14Z)-eicosatetraenoyl-sn-glycero-3-phosphate + ADP + H(+) [RHEA:40351]
  1-eicosanoyl-2-(5Z,8Z,11Z,14Z)-eicosatetraenoyl-sn-glycerol + ATP = 1-eicosanoyl-2-(5Z,8Z,11Z,14Z)-eicosatetraenoyl-sn-glycero-3-phosphate + ADP + H(+) [RHEA:40331]
  1-hexadecanoyl-2-(5Z,8Z,11Z,14Z-eicosatetraenoyl)-sn-glycerol + ATP = 1-hexadecanoyl-2-(5Z,8Z,11Z,14Z-eicosatetraenoyl)-sn-glycero-3-phosphate + ADP + H(+) [RHEA:40335]
  1-octadecanoyl-2-(4Z,7Z,10Z,13Z,16Z,19Z-docosahexaenoyl)-sn-glycerol + ATP = 1-octadecanoyl-2-(4Z,7Z,10Z,13Z,16Z,19Z-docosahexaenoyl)-sn-glycero-3-phosphate + ADP + H(+) [RHEA:40359]
  1-octadecanoyl-2-(9Z-octadecenoyl)-sn-glycerol + ATP = 1-octadecanoyl-2-(9Z-octadecenoyl)-sn-glycero-3-phosphate + ADP + H(+) [RHEA:43424]
  1-(9Z-octadecenoyl)-2-hexadecanoyl-sn-glycerol + ATP = 1-(9Z)-octadecenoyl-2-hexadecanoyl-sn-glycero-3-phosphate + ADP + H(+) [RHEA:43420]
  1,2-ditetradecanoyl-sn-glycerol + ATP = 1,2-ditetradecanoyl-sn-glycero-3-phosphate + ADP + H(+) [RHEA:43444]

Pathway: glycerolipid metabolism (lipid metabolism) in Theropithecus gelada.
